# Sphingolipid metabolism - Bremerella volcania
KEGG pathway bvo00600
Organism: Bremerella volcania (Prokaryotes > Bacteria > Planctomycetota > Bremerella)
Projected from a reference pathway through KEGG orthologs, so not all of it need apply to this organism.
Class: Metabolism > Lipid metabolism

## Reactions
* Sulfatide => Galactosylceramide. Sulfatide + H2O <=> Galactosylceramide + Sulfate (R04856, EC 3.1.6.1, 3.1.6.8). Catalysed by arylsulfatase: atsA_26 (Pan97_20010); arylsulfatase A: atsA_13 (Pan97_05960), gnl_2 (Pan97_11440), atsA_20 (Pan97_11580), atsA_22 (Pan97_15080), atsA_23 (Pan97_17680), atsA_26 (Pan97_20010), atsA_29 (Pan97_26430), atsA_36 (Pan97_28700), atsA_49 (Pan97_47890), atsA_50 (Pan97_48800), atsA_54 (Pan97_50430).
* Lactosylceramide sulfate => Lactosylceramide. Lactosylceramide sulfate + H2O <=> Lactosylceramide + Sulfate (R12961, EC 3.1.6.8). Catalysed by arylsulfatase A: atsA_13, gnl_2, atsA_20, atsA_22, atsA_23, atsA_26, atsA_29, atsA_36, atsA_49, atsA_50, atsA_54.
* GM4 => Galactosylceramide. Galactosylceramide + N-Acetylneuraminate <=> GM4 + H2O (R04018, EC 3.2.1.18). Catalysed by sialidase-1: nedA_1 (Pan97_06090), nanB (Pan97_18740), nedA_2 (Pan97_29160).
* GM3 => Lactosylceramide. Lactosylceramide + N-Acetylneuraminate <=> GM3 + H2O (R03491, EC 3.2.1.18). Catalysed by sialidase-1: nedA_1, nanB, nedA_2.
